Cobalamin transport and metabolism - Phototrophicus methaneseepsis
KEGG pathway pmet04980
Organism: Phototrophicus methaneseepsis (Prokaryotes > Bacteria > Chloroflexota > Phototrophicus)
Projected from a reference pathway through KEGG orthologs, so not all of it need apply to this organism.
Class: Organismal Systems > Digestive system

[Interactions and regulation (reference wiring, genes placed by orthology)]
- G4Y79_05910 [MMAB] activates Cob(II)alamin by binding.
- Cobamide coenzyme activates scpA/G4Y79_16955 [MUT].
- Cobamide coenzyme binds meaB.
- meaB binds scpA/G4Y79_16955 [MUT].

[Genes]
- G4Y79_05910: cob(I)yrinic acid a,c-diamide adenosyltransferase [K00798; EC 2.5.1.17]
- meaB (G4Y79_16945): methylmalonyl Co-A mutase-associated GTPase MeaB [K07588; EC 3.6.5.-]
- scpA (G4Y79_16950): methylmalonyl-CoA mutase [K01847; EC 5.4.99.2]
- G4Y79_16955: methylmalonyl-CoA mutase small subunit [K01847; EC 5.4.99.2]
- metH (G4Y79_24120): methionine synthase [K00548; EC 2.1.1.13]
